One subsystem of Gut microbiome atlas model msp_0061, a genome-scale metabolic model of Bacteroides congonensis (metagenomic species pangenome msp_0061): 4 reactions.
The model file names no subsystems; reactions are grouped by the subsystem or pathway that their identifiers have in BiGG, VMH, KEGG or MetaCyc, so a group may be only a fragment of its pathway.

1. phenylacrylic acid decarboxylase, EC 4.1.1.-
   H+ + 4-Coumarate → CO2 + 4-Vinylphenol  (cytosol)

2. rxn02415, EC 4.1.1.-
   H+ + Caffeate → CO2 + 3,4-Dihydroxystyrene  (cytosol)

3. beta-D-Glucosyl-2-coumarinate glucohydrolase, EC 3.2.1.21
   H2O + beta-D-Glucosyl-2-coumarinate → D-Glucose + 2-Coumarinate  (cytosol)

4. S-adenosyl-L-methionine:caffeoyl-CoA 3-O-methyltransferase, EC 2.1.1.104
   S-Adenosyl-L-methionine + 5-Hydroxyferuloyl-CoA ⇌ S-Adenosyl-homocysteine + H+ + Sinapoyl-CoA  (cytosol)

Subsystem: Phenylpropanoid biosynthesis